AGORA2 Slackia piriformis YIT 12062: Drug metabolism
Organism: Slackia piriformis YIT 12062
3 reactions and 1 gene.

- Chloramphenicol + H+ + NADPH <=> H2O + NADP+ + Nitrosochloramphenicol in the cytosol. Chloramphenicol Microbiota nitroreduction, encoded by 742818.3.554.peg.
- Clonazepam + 3 H+ + 3 NADPH <=> 7-Aminoclonazepam + 2 H2O + 3 NADP+ in the cytosol. Clonazepam Microbiota nitroreduction, encoded by 742818.3.554.peg.
- 3 H+ + 3 NADPH + Nitrazepam, Benzalin, Neozepam <=> 7-Amino Nitrozepam + 2 H2O + 3 NADP+ in the cytosol. Nitrazepam Microbiota nitroreduction, encoded by 742818.3.554.peg.